superpathway of unsaturated fatty acids biosynthesis (E. coli)

Organism: Streptococcus pneumoniae Taiwan19F-14
Source: SPNE487213Cyc 17.0 (computationally predicted pathway/genome database)

Identifier: PWY-6284
Pathway class: Fatty Acid Biosynthesis
Sub-pathways: cis-vaccenate biosynthesis; palmitoleate biosynthesis I; cis-dodecenoyl biosynthesis
Linked pathways: an (R)-3-hydroxydecanoyl-[acp] -> palmitate biosynthesis II (bacteria and plants)
Evidence: computational

Steps:
[cis-dodecenoyl biosynthesis]
1. an (R)-3-hydroxydecanoyl-[acp] => a trans-Δ2-decenoyl-[acp] + H2O (EC 2.3.1.86, 2.3.1.85, 4.2.1.59; RXN-9655)
   no enzyme is linked to this step in the database
2. a trans-Δ2-decenoyl-[acp] => a cis-Δ3-decenoyl-[acp] (EC 5.3.3.14; 5.3.3.14-RXN)
   no enzyme is linked to this step in the database
3. a cis-Δ3-decenoyl-[acp] + a malonyl-[acp] => a 3-oxo-cis-Δ5-dodecenoyl-[acp] + a holo-[acyl-carrier protein] + CO2 (EC 2.3.1.179, 2.3.1.41; RXN0-2141)
   no enzyme is linked to this step in the database
4. a 3-oxo-cis-Δ5-dodecenoyl-[acp] + NADPH + H+ => a 3R-hydroxy cis Δ5-dodecenoyl-[acp] + NADP+ (EC 1.1.1.100; RXN0-2142)
   enzyme: 3-ketoacyl-ACP reductase, encoded by fabG (SPT_0458); located in cytoplasm
5. a 3R-hydroxy cis Δ5-dodecenoyl-[acp] => H2O + a trans-Δ3-cis-Δ5-dodecenoyl-[acp] (EC 4.2.1.59; RXN0-2144)
   no enzyme is linked to this step in the database
6. a trans-Δ3-cis-Δ5-dodecenoyl-[acp] + NADPH + H+ => NADP+ + a cis-Δ5-dodecenoyl-[acp] (EC 1.3.1.10; RXN0-2145)
   enzyme: enoyl-ACP reductase II, encoded by SPT_0456; located in cytoplasm
[palmitoleate biosynthesis I]
7. a cis-Δ5-dodecenoyl-[acp] + a malonyl-[acp] => a 3-oxo-cis-Δ7-tetradecenoyl-[acp] + a holo-[acyl-carrier protein] + CO2 (EC 2.3.1.41; RXN-10654)
   enzyme: 3-oxoacyl-(acyl carrier protein) synthase II, encoded by fabF (SPT_0459); located in cytoplasm
8. a 3-oxo-cis-Δ7-tetradecenoyl-[acp] + NADPH + H+ => a 3R-hydroxy cis Δ7-tetradecenoyl-[acp] + NADP+ (EC 1.1.1.100; RXN-10655)
   enzyme: 3-ketoacyl-ACP reductase, encoded by fabG (SPT_0458); located in cytoplasm
9. a 3R-hydroxy cis Δ7-tetradecenoyl-[acp] => a trans-Δ3-cis-Δ7-tetradecenoyl-[acp] + H2O (EC 4.2.1.59; RXN-10656)
   no enzyme is linked to this step in the database
10. a trans-Δ3-cis-Δ7-tetradecenoyl-[acp] + NADPH + H+ => a cis-Δ7-tetradecenoyl-[acp] + NADP+ (EC 1.3.1.10; RXN-10657)
   enzyme: enoyl-ACP reductase II, encoded by SPT_0456; located in cytoplasm
11. a cis-Δ7-tetradecenoyl-[acp] + a malonyl-[acp] => a 3-oxo-cis-Δ9-hexadecenoyl-[acp] + a holo-[acyl-carrier protein] + CO2 (EC 2.3.1.41; RXN-10658)
   enzyme: 3-oxoacyl-(acyl carrier protein) synthase II, encoded by fabF (SPT_0459); located in cytoplasm
12. a 3-oxo-cis-Δ9-hexadecenoyl-[acp] + NADPH + H+ => a 3R-hydroxy cis Δ9-hexadecenoyl-[acp] + NADP+ (EC 1.1.1.100; RXN-10659)
   enzyme: 3-ketoacyl-ACP reductase, encoded by fabG (SPT_0458); located in cytoplasm
13. a 3R-hydroxy cis Δ9-hexadecenoyl-[acp] => a trans-Δ3-cis-Δ9-hexadecenoyl-[acp] + H2O (EC 4.2.1.59; RXN-10660)
   no enzyme is linked to this step in the database
14. a trans-Δ3-cis-Δ9-hexadecenoyl-[acp] + NADPH + H+ => a palmitoleoyl-[acp] + NADP+ (EC 1.3.1.10; RXN-10661)
   enzyme: enoyl-ACP reductase II, encoded by SPT_0456; located in cytoplasm
15. a palmitoleoyl-[acp] + H2O => palmitoleate + a holo-[acyl-carrier protein] + H+ (EC 3.1.2.14; RXN-9550)
   no enzyme is linked to this step in the database
[cis-vaccenate biosynthesis]
16. a palmitoleoyl-[acp] + a malonyl-[acp] => a 3-oxo-cis-vaccenoyl-[acp] + CO2 + a holo-[acyl-carrier protein] (EC 2.3.1.179; 2.3.1.179-RXN)
   no enzyme is linked to this step in the database
17. a 3-oxo-cis-vaccenoyl-[acp] + NADPH + H+ => a (R)-3-hydroxy-cis-vaccenoyl-[acp] + NADP+ (EC 1.1.1.100; RXN-9556)
   no enzyme is linked to this step in the database
18. a (R)-3-hydroxy-cis-vaccenoyl-[acp] => a cis-vaccen-2-enoyl-[acp] + H2O (EC 4.2.1.59; RXN-9557)
   no enzyme is linked to this step in the database
19. a cis-vaccen-2-enoyl-[acp] + NADPH + H+ => a cis-vaccenoyl-[acp] + NADP+ (EC 1.3.1.9; RXN-9558)
   no enzyme is linked to this step in the database
20. a cis-vaccenoyl-[acp] + H2O => cis-vaccenate + a holo-[acyl-carrier protein] + H+ (EC 3.1.2.14; RXN-9555)
   no enzyme is linked to this step in the database

Genes (3): fabG, SPT_0456, fabF
